Lysine biosynthesis VI

Organism: Oryza minuta
Source: Plant Reactome R-OMI-1119419; GO: obsolete L-lysine biosynthetic process via diaminopimelate (GO:0009089)

Inferred computationally, by protein orthology, from the curated rice pathway; names of forms and residue numbers follow that pathway's proteins.

Parent pathway: Amino acid biosynthesis

Steps (the source gives no order; links and order are inferred where one step's product is used by another):

Reaction 1: aspartate kinase plastidic
Equation: L-Asp + ATP → 4-Phospho-L-aspartate + ADP
Location: plastid stroma
Catalysed by: aspartate kinase, aspartate kinase activity (EC 2.7.2.4)
Where:
  L-Asp = L-aspartate(1-)
  4-Phospho-L-aspartate = 4-phospho-L-aspartic acid
  aspartate kinase = any of Homologues of aspartokinase (LOC_OS03G63330.1), Homologues of bifunctional aspartokinase/homoserine dehydrogenase (LOC_OS08G25390.1)
  Homologues of aspartokinase (LOC_OS03G63330.1) = any of MiLcomp141596_c0_seq29, MiLcomp141596_c0_seq1, MiLcomp141596_c0_seq5, MiLcomp141596_c0_seq20, MiLcomp141596_c0_seq30, MiLcomp141596_c0_seq42, MiLcomp141596_c0_seq7, MiLcomp141596_c0_seq41, MiLcomp141596_c0_seq22, MiLcomp141596_c0_seq45, MiLcomp135334_c0_seq1
  Homologues of bifunctional aspartokinase/homoserine dehydrogenase (LOC_OS08G25390.1) = any of MiLcomp142212_c0_seq3, MiLcomp142212_c0_seq2, MiLcomp142212_c0_seq1
Followed by: step 2

Reaction 2: aspartate-semialdehyde dehydrogenase plastidic
Equation: 4-Phospho-L-aspartate + NADPH + H+ → L-Aspartate 4-semialdehyde + NADP+ + Pi
Location: plastid stroma
Catalysed by: Homologues of semialdehyde dehydrogenase (LOC_OS03G55280.1), aspartate-semialdehyde dehydrogenase (NADP+) activity (EC 1.2.1.11)
Where:
  L-Aspartate 4-semialdehyde = L-aspartic 4-semialdehyde
  Homologues of semialdehyde dehydrogenase (LOC_OS03G55280.1) = any of MiLcomp128959_c0_seq1, MiLcomp120742_c0_seq2
Follows, from another pathway: aspartate kinase (in Homoserine biosynthesis)
Followed by: step 3

Reaction 3: dihydrodipicolinate synthase plastidic
Equation: L-Aspartate 4-semialdehyde + PYR → 2,3-Dihydrodipicolinate + 2 H2O
Location: plastid stroma
Catalysed by: Homologues of dihydrodipicolinate synthase (LOC_OS04G18200.1), amine-lyase activity (EC 4.3.3)
Where:
  PYR = pyruvate
  2,3-Dihydrodipicolinate = (S)-2,3-dihydrodipicolinic acid
  Homologues of dihydrodipicolinate synthase (LOC_OS04G18200.1) = any of MiLcomp141909_c0_seq2, MiLcomp123635_c0_seq1, MiLcomp141909_c0_seq1, MiLcomp123635_c0_seq2
Followed by: step 4

Reaction 4: dihydrodipicolinate reductase plastidic
Equation: 2,3-Dihydrodipicolinate + H+ + NAD(P)H → L-2,3,4,5-Tetrahydrodipicolinate + NAD(P)+
Location: plastid stroma
Catalysed by: dihydrodipicolinate reductase, 4-hydroxy-tetrahydrodipicolinate reductase activity (EC 1.17.1.8)
Where:
  NAD(P)H = any of NADH, NADPH
  L-2,3,4,5-Tetrahydrodipicolinate = (S)-2,3,4,5-tetrahydrodipicolinate(2-)
  NAD(P)+ = any of NAD+, NADP+
  dihydrodipicolinate reductase = any of Homologues of dihydrodipicolinate reductase (LOC_OS02G24020.1), Homologues of dihydrodipicolinate reductase (LOC_OS03G02570.1)
  Homologues of dihydrodipicolinate reductase (LOC_OS02G24020.1) = any of MiLcomp138086_c0_seq1, MiLcomp138206_c0_seq1, MiLcomp138206_c0_seq6, MiLcomp138086_c0_seq2, MiLcomp138206_c0_seq5, MiLcomp138206_c0_seq4, MiLcomp138206_c0_seq2, MiLcomp138206_c0_seq3
  Homologues of dihydrodipicolinate reductase (LOC_OS03G02570.1) = any of MiLcomp86453_c0_seq2, MiLcomp134699_c0_seq2, MiLcomp134699_c0_seq1
Follows, from another pathway: dihydrodipicolinate synthase (in Lysine biosynthesis I)
Followed by: step 5

Reaction 5: diaminopimelate aminotransferase plastidic
Equation: L-2,3,4,5-Tetrahydrodipicolinate + L-Glu + H2O → LL-2,6-Diaminopimelate + 2OG
Location: plastid stroma
Catalysed by: Homologues of Aminotransferase (LOC_Os03g09910), transaminase activity (EC 2.6.1)
Where:
  L-Glu = L-glutamate(1-)
  LL-2,6-Diaminopimelate = LL-2,6-diaminopimelic acid
  2OG = 2-oxoglutarate(2-)
  Homologues of Aminotransferase (LOC_Os03g09910) = any of MiLcomp143664_c0_seq8, MiLcomp143664_c0_seq2, MiLcomp143664_c0_seq6, MiLcomp143664_c0_seq1, MiLcomp143664_c0_seq10, MiLcomp143664_c0_seq7
Follows, from another pathway: dihydrodipicolinate reductase (in Lysine biosynthesis I)
Followed by: step 6

Reaction 6: diaminopimelate epimerase plastidic
Equation: LL-2,6-Diaminopimelate → meso-diaminopimelate
Location: plastid stroma
Catalysed by: MiLcomp133415_c0_seq1, diaminopimelate epimerase activity (EC 5.1.1.7)
Where:
  meso-diaminopimelate = meso-2,6-diaminopimelic acid
Followed by: step 7

Reaction 7: diaminopimelate decarboxylase plastidic
Equation: H+ + meso-diaminopimelate → CO2 + L-Lys
Location: plastid stroma
Catalysed by: MiLcomp133895_c0_seq1, diaminopimelate decarboxylase activity (EC 4.1.1.20)
Where:
  L-Lys = L-lysinium(1+)
Follows, from another pathway: diaminopimelate epimerase (in Lysine biosynthesis I)

Participating genes (39): MiLcomp120742_c0_seq2, MiLcomp123635_c0_seq1, MiLcomp123635_c0_seq2, MiLcomp128959_c0_seq1, MiLcomp133415_c0_seq1, MiLcomp133895_c0_seq1, MiLcomp134699_c0_seq1, MiLcomp134699_c0_seq2, MiLcomp135334_c0_seq1, MiLcomp138086_c0_seq1, MiLcomp138086_c0_seq2, MiLcomp138206_c0_seq1, MiLcomp138206_c0_seq2, MiLcomp138206_c0_seq3, MiLcomp138206_c0_seq4, MiLcomp138206_c0_seq5, MiLcomp138206_c0_seq6, MiLcomp141596_c0_seq1, MiLcomp141596_c0_seq20, MiLcomp141596_c0_seq22, MiLcomp141596_c0_seq29, MiLcomp141596_c0_seq30, MiLcomp141596_c0_seq41, MiLcomp141596_c0_seq42, MiLcomp141596_c0_seq45, MiLcomp141596_c0_seq5, MiLcomp141596_c0_seq7, MiLcomp141909_c0_seq1, MiLcomp141909_c0_seq2, MiLcomp142212_c0_seq1, MiLcomp142212_c0_seq2, MiLcomp142212_c0_seq3, MiLcomp143664_c0_seq1, MiLcomp143664_c0_seq10, MiLcomp143664_c0_seq2, MiLcomp143664_c0_seq6, MiLcomp143664_c0_seq7, MiLcomp143664_c0_seq8, MiLcomp86453_c0_seq2